Pathway: Arginine and proline metabolism - Helicobacter bizzozeronii
KEGG pathway hbi00330
Organism: Helicobacter bizzozeronii (Prokaryotes > Bacteria > Campylobacterota > Helicobacter)
Projected from a reference pathway through KEGG orthologs, so not all of it need apply to this organism.
Class: Metabolism > Amino acid metabolism

## Proline degradation, proline => glutamate (module M00970, complete in this genome)
1) L-Proline => (S)-1-Pyrroline-5-carboxylate. L-Proline + Quinone <=> (S)-1-Pyrroline-5-carboxylate + Hydroquinone (R01253, EC 1.5.5.2). Catalysed by RHH-type transcriptional regulator, proline utilization regulon repressor / proline dehydrogenase / delta 1-pyrroline-5-carboxylate dehydrogenase: HBZC1_15080.
2) (S)-1-Pyrroline-5-carboxylate <=> L-Glutamate 5-semialdehyde. L-Glutamate 5-semialdehyde <=> (S)-1-Pyrroline-5-carboxylate + H2O (R03314). Non-enzymatic.
3) L-Glutamate 5-semialdehyde => L-Glutamate. L-Glutamate 5-semialdehyde + NADP+ + H2O <=> L-Glutamate + NADPH + H+ (R13148, EC 1.2.1.88). Catalysed by RHH-type transcriptional regulator, proline utilization regulon repressor / proline dehydrogenase / delta 1-pyrroline-5-carboxylate dehydrogenase: HBZC1_15080.

## Polyamine biosynthesis, arginine => agmatine => putrescine => spermidine (module M00133, partly present)
1) L-Arginine => Agmatine. L-Arginine <=> Agmatine + CO2 (R00566, EC 4.1.1.19). Catalysed by arginine decarboxylase: HBZC1_15000.
2) Agmatine => Putrescine. Reaction R01157. No gene is listed for this step.
3) New starting compound: S-Adenosyl-L-methionine => S-Adenosylmethioninamine. Reaction R00178. No gene is listed for this step.
4) S-Adenosylmethioninamine + Putrescine => Spermidine. S-Adenosylmethioninamine + Putrescine <=> 5'-Methylthioadenosine + Spermidine (R01920, EC 2.5.1.16). Catalysed by spermidine synthase: HBZC1_08070.

## Further reactions
(S)-1-Pyrroline-5-carboxylate <=> L-Proline. L-Proline + NADP+ <=> (S)-1-Pyrroline-5-carboxylate + NADPH + H+ (R01251, EC 1.5.1.2). Catalysed by pyrroline-5-carboxylate reductase: HBZC1_02800.
(S)-1-Pyrroline-5-carboxylate <=> L-Proline. L-Proline + NAD+ <=> (S)-1-Pyrroline-5-carboxylate + NADH + H+ (R01248, EC 1.5.1.2). Catalysed by pyrroline-5-carboxylate reductase: HBZC1_02800.
L-Arginine => L-Ornithine. L-Arginine + H2O <=> L-Ornithine + Urea (R00551, EC 3.5.3.1). Catalysed by arginase: HBZC1_16540.
4-Guanidinobutanamide => 4-Guanidinobutanoate. 4-Guanidinobutanamide + H2O <=> 4-Guanidinobutanoate + Ammonia (R03180, EC 3.5.1.4). Catalysed by amidase: HBZC1_15800.
Agmatine => N-Carbamoylputrescine. Agmatine + H2O <=> N-Carbamoylputrescine + Ammonia (R01416, EC 3.5.3.12). Catalysed by agmatine deiminase: HBZC1_11320.
N-Carbamoylputrescine => Putrescine. N-Carbamoylputrescine + H2O <=> Putrescine + CO2 + Ammonia (R01152, EC 3.5.1.53). Catalysed by N-carbamoylputrescine amidase: HBZC1_04270.
N-Methylhydantoin <=> N-Carbamoylsarcosine. ATP + N-Methylhydantoin + 2 H2O <=> ADP + Orthophosphate + N-Carbamoylsarcosine (R03187, EC 3.5.2.14). Catalysed by N-methylhydantoinase A: HBZC1_00450.
L-Glutamate 5-semialdehyde => L-Glutamate. L-Glutamate 5-semialdehyde + NAD+ + H2O <=> L-Glutamate + NADH + H+ (R00245, EC 1.2.1.88). Catalysed by RHH-type transcriptional regulator, proline utilization regulon repressor / proline dehydrogenase / delta 1-pyrroline-5-carboxylate dehydrogenase: HBZC1_15080.
(S)-1-Pyrroline-5-carboxylate => L-Glutamate. (S)-1-Pyrroline-5-carboxylate + NAD+ + 2 H2O <=> L-Glutamate + NADH + H+ (R00707, EC 1.2.1.88). Catalysed by RHH-type transcriptional regulator, proline utilization regulon repressor / proline dehydrogenase / delta 1-pyrroline-5-carboxylate dehydrogenase: HBZC1_15080.
L-1-Pyrroline-3-hydroxy-5-carboxylate => Hydroxyproline. Hydroxyproline + NAD+ <=> L-1-Pyrroline-3-hydroxy-5-carboxylate + NADH + H+ (R03291, EC 1.5.1.2). Catalysed by pyrroline-5-carboxylate reductase: HBZC1_02800.
L-1-Pyrroline-3-hydroxy-5-carboxylate => Hydroxyproline. Hydroxyproline + NADP+ <=> L-1-Pyrroline-3-hydroxy-5-carboxylate + NADPH + H+ (R03293, EC 1.5.1.2). Catalysed by pyrroline-5-carboxylate reductase: HBZC1_02800.
L-4-Hydroxyglutamate semialdehyde => L-erythro-4-Hydroxyglutamate. L-erythro-4-Hydroxyglutamate + NADH + H+ <=> L-4-Hydroxyglutamate semialdehyde + NAD+ + H2O (R05051, EC 1.2.1.88). Catalysed by RHH-type transcriptional regulator, proline utilization regulon repressor / proline dehydrogenase / delta 1-pyrroline-5-carboxylate dehydrogenase: HBZC1_15080.
L-erythro-4-Hydroxyglutamate => (4R)-4-Hydroxy-2-oxoglutarate. L-erythro-4-Hydroxyglutamate + 2-Oxoglutarate <=> (4R)-4-Hydroxy-2-oxoglutarate + L-Glutamate (R05052, EC 2.6.1.1). Catalysed by aspartate aminotransferase: HBZC1_01580.
L-1-Pyrroline-3-hydroxy-5-carboxylate => L-erythro-4-Hydroxyglutamate. L-1-Pyrroline-3-hydroxy-5-carboxylate + NAD+ + 2 H2O <=> L-erythro-4-Hydroxyglutamate + NADH + H+ (R04444, EC 1.2.1.88). Catalysed by RHH-type transcriptional regulator, proline utilization regulon repressor / proline dehydrogenase / delta 1-pyrroline-5-carboxylate dehydrogenase: HBZC1_15080.
L-1-Pyrroline-3-hydroxy-5-carboxylate => L-erythro-4-Hydroxyglutamate. L-1-Pyrroline-3-hydroxy-5-carboxylate + NADP+ + 2 H2O <=> L-erythro-4-Hydroxyglutamate + NADPH + H+ (R04445, EC 1.2.1.88). Catalysed by RHH-type transcriptional regulator, proline utilization regulon repressor / proline dehydrogenase / delta 1-pyrroline-5-carboxylate dehydrogenase: HBZC1_15080.

## Modules complete in this genome
Proline degradation, proline => glutamate (M00970)
